L-histidine biosynthesis in Glacieibacterium frigidum

Class: Amino-acid biosynthesis. Proteins placed by automatic annotation (unreviewed entries).

Sub-pathway: L-histidine from 5-phospho-alpha-D-ribose 1-diphosphate
Step 1 of 9: ATP phosphoribosyltransferase (EC 2.4.2.17). Genes: hisG (FMM06_14125, A0A552U9C3)
  1-(5-phospho-beta-D-ribosyl)-ATP + diphosphate = 5-phospho-alpha-D-ribose 1-diphosphate + ATP [RHEA:18473]
Step 2 of 9: phosphoribosyl-ATP diphosphatase (EC 3.6.1.31). Genes: hisE (FMM06_00125, A0A552UEM7)
  1-(5-phospho-beta-D-ribosyl)-ATP + H2O = 1-(5-phospho-beta-D-ribosyl)-5'-AMP + diphosphate + H(+) [RHEA:22828]
Step 3 of 9: phosphoribosyl-AMP cyclohydrolase (EC 3.5.4.19); phosphoribosyl-ATP diphosphatase (EC 3.6.1.31). Genes: hisI (FMM06_07585, A0A552UIC4)
  1-(5-phospho-beta-D-ribosyl)-5'-AMP + H2O = 1-(5-phospho-beta-D-ribosyl)-5-[(5-phospho-beta-D-ribosylamino)methylideneamino]imidazole-4-carboxamide [RHEA:20049]
  1-(5-phospho-beta-D-ribosyl)-ATP + H2O = 1-(5-phospho-beta-D-ribosyl)-5'-AMP + diphosphate + H(+) [RHEA:22828]
Step 4 of 9: 1-(5-phosphoribosyl)-5-[(5-phosphoribosylamino)methylideneamino]imidazole-4-carboxamide isomerase (EC 5.3.1.16). Genes: hisA (FMM06_00140, A0A552UEK6)
  1-(5-phospho-beta-D-ribosyl)-5-[(5-phospho-beta-D-ribosylamino)methylideneamino]imidazole-4-carboxamide = 5-[(5-phospho-1-deoxy-D-ribulos-1-ylimino)methylamino]-1-(5-phospho-beta-D-ribosyl)imidazole-4-carboxamide [RHEA:15469]
Step 5 of 9: imidazole glycerol-phosphate synthase (EC 4.3.2.10). Genes: hisF (FMM06_00135, A0A552UEK5)
  5-[(5-phospho-1-deoxy-D-ribulos-1-ylimino)methylamino]-1-(5-phospho-beta-D-ribosyl)imidazole-4-carboxamide + L-glutamine = D-erythro-1-(imidazol-4-yl)glycerol 3-phosphate + 5-amino-1-(5-phospho-beta-D-ribosyl)imidazole-4-carboxamide + L-glutamate + H(+) [RHEA:24793]
Step 5 of 9: imidazole glycerol-phosphate synthase (EC 4.3.2.10); glutaminase (EC 3.5.1.2). Genes: hisH (FMM06_00145, A0A552UEL0)
  5-[(5-phospho-1-deoxy-D-ribulos-1-ylimino)methylamino]-1-(5-phospho-beta-D-ribosyl)imidazole-4-carboxamide + L-glutamine = D-erythro-1-(imidazol-4-yl)glycerol 3-phosphate + 5-amino-1-(5-phospho-beta-D-ribosyl)imidazole-4-carboxamide + L-glutamate + H(+) [RHEA:24793]
  L-glutamine + H2O = L-glutamate + NH4(+) [RHEA:15889]
Step 6 of 9: imidazoleglycerol-phosphate dehydratase (EC 4.2.1.19). Genes: hisB (FMM06_00150, A0A552UEL1)
  D-erythro-1-(imidazol-4-yl)glycerol 3-phosphate = 3-(imidazol-4-yl)-2-oxopropyl phosphate + H2O [RHEA:11040]
Step 7 of 9: histidinol-phosphate transaminase (EC 2.6.1.9). Genes: hisC (FMM06_08810, A0A552UJQ7)
  L-histidinol phosphate + 2-oxoglutarate = 3-(imidazol-4-yl)-2-oxopropyl phosphate + L-glutamate [RHEA:23744]
Step 9 of 9: histidinol dehydrogenase (EC 1.1.1.23). Genes: hisD (FMM06_14130, A0A552U9C1)
  L-histidinol + 2 NAD(+) + H2O = L-histidine + 2 NADH + 3 H(+) [RHEA:20641]
